# Pyruvate metabolism - Weissella sagaensis
KEGG pathway wsa00620
Organism: Weissella sagaensis (Prokaryotes > Bacteria > Bacilli > Weissella)
Derived from the reference map by orthology, which does not show that the pathway is active here.
Only part of this genome's gene assignments is listed here.
Class: Metabolism > Carbohydrate metabolism

[Reactions]
* Enzyme N6-(dihydrolipoyl)lysine <=> Enzyme N6-(lipoyl)lysine. Enzyme N6-(dihydrolipoyl)lysine + NAD+ <=> Enzyme N6-(lipoyl)lysine + NADH + H+ (R07618, EC 1.8.1.4). Catalysed by dihydrolipoyl dehydrogenase: lpdA (AB9G37_02105).
* Acetyl-CoA <=> Acetyl phosphate. Acetyl-CoA + Orthophosphate <=> CoA + Acetyl phosphate (R00230, EC 2.3.1.8). Catalysed by phosphate acetyltransferase: pta (AB9G37_05005).
* Phosphoenolpyruvate => Pyruvate. ATP + Pyruvate <=> ADP + Phosphoenolpyruvate (R00200, EC 2.7.1.40). Catalysed by pyruvate kinase: pyk (AB9G37_00960).
* Pyruvate => Acetyl phosphate. Pyruvate + Orthophosphate + Oxygen <=> Acetyl phosphate + Hydrogen peroxide + CO2 (R00207, EC 1.2.3.3). Catalysed by pyruvate oxidase: spxB (AB9G37_06275), AB9G37_07485.
* Acetyl phosphate => Acetate. Acetyl phosphate + H2O <=> Acetate + Orthophosphate (R00317, EC 3.6.1.7). Catalysed by acylphosphatase: AB9G37_07855.
* Acetyl-CoA => Malonyl-CoA. ATP + Acetyl-CoA + HCO3- <=> ADP + Orthophosphate + Malonyl-CoA (R00742, EC 6.4.1.2). Catalysed by acetyl-CoA carboxylase, biotin carboxylase subunit: accC (AB9G37_04605); acetyl-CoA carboxylase carboxyl transferase subunit beta: accD (AB9G37_04600).
* Pyruvate <=> (R)-Lactate. (R)-Lactate + Quinone <=> Pyruvate + Hydroquinone (R11591, EC 1.1.5.12). Catalysed by D-lactate dehydrogenase (quinone): dld (AB9G37_03430).
* (R)-Lactate <=> Pyruvate. (R)-Lactate + NAD+ <=> Pyruvate + NADH + H+ (R00704, EC 1.1.1.28). Catalysed by D-lactate dehydrogenase (quinone): dld.
* Phosphoenolpyruvate => Pyruvate. Nucleoside triphosphate + Pyruvate <=> NDP + Phosphoenolpyruvate (R02320, EC 2.7.1.40). Catalysed by pyruvate kinase: pyk.
* Acetaldehyde <=> Acetyl-CoA. Acetaldehyde + CoA + NAD+ <=> Acetyl-CoA + NADH + H+ (R00228, EC 1.2.1.10). Catalysed by acetaldehyde dehydrogenase / alcohol dehydrogenase: adhE (AB9G37_08375).
* Ethanol <=> Acetaldehyde. Ethanol + NAD+ <=> Acetaldehyde + NADH + H+ (R00754, EC 1.1.1.1). Catalysed by acetaldehyde dehydrogenase / alcohol dehydrogenase: adhE.

[Modules complete in this genome]
* Phosphate acetyltransferase-acetate kinase pathway, acetyl-CoA => acetate (M00579)
